Pathway: O-Antigen nucleotide sugar biosynthesis - Tsuneonella flava
KEGG pathway tfv00541
Organism: Tsuneonella flava (Prokaryotes > Bacteria > Alphaproteobacteria > Tsuneonella)
Derived from the reference map by orthology, which does not show that the pathway is active here.
Class: Metabolism > Glycan biosynthesis and metabolism

## GDP-L-Fuc biosynthesis, GDP-Man => GDP-L-Fuc (module M01016, complete in this genome)
Step 1: GDP-mannose => GDP-4-dehydro-6-deoxy-D-mannose. GDP-mannose <=> GDP-4-dehydro-6-deoxy-D-mannose + H2O (R00888, EC 4.2.1.47). Catalysed by GDPmannose 4,6-dehydratase: gmd (IDJ81_00665).
Step 2: GDP-4-dehydro-6-deoxy-D-mannose => GDP-L-fucose. GDP-L-fucose + NADP+ <=> GDP-4-dehydro-6-deoxy-D-mannose + NADPH + H+ (R05692, EC 1.1.1.271). Catalysed by GDP-L-fucose synthase: IDJ81_00660.

## UDP-ManNAcA biosynthesis, UDP-GlcNAc => UDP-ManNAcA (module M01014, complete in this genome)
Step 1: UDP-N-acetyl-alpha-D-glucosamine <=> UDP-N-acetyl-D-mannosamine (R00420, EC 5.1.3.14). Catalysed by UDP-N-acetylglucosamine 2-epimerase (non-hydrolysing): wecB (IDJ81_02420).
Step 2: UDP-N-acetyl-D-mannosamine => UDP-N-acetyl-D-mannosaminouronate. UDP-N-acetyl-D-mannosamine + 2 NAD+ + H2O <=> UDP-N-acetyl-D-mannosaminouronate + 2 NADH + 2 H+ (R03317, EC 1.1.1.336). Catalysed by UDP-N-acetyl-D-mannosaminuronic acid dehydrogenase: wecC (IDJ81_04415).

## ADP-LDmanHep biosynthesis, sedoheptulose-7P => ADP-LDmanHep (module M00064, partly present)
Step 1: Sedoheptulose 7-phosphate => D-glycero-beta-D-manno-Heptose 7-phosphate. Reaction R05645. No gene is listed for this step.
Step 2: D-glycero-beta-D-manno-Heptose 7-phosphate => D-glycero-beta-D-manno-Heptose 1,7-bisphosphate. ATP + D-glycero-beta-D-manno-Heptose 7-phosphate <=> ADP + D-glycero-beta-D-manno-Heptose 1,7-bisphosphate (R05646, EC 2.7.1.167). Catalysed by D-glycero-beta-D-manno-heptose-7-phosphate kinase: rfaE1 (IDJ81_02040).
Step 3: D-glycero-beta-D-manno-Heptose 1,7-bisphosphate => D-glycero-beta-D-manno-Heptose 1-phosphate. D-glycero-beta-D-manno-Heptose 1,7-bisphosphate + H2O <=> D-glycero-beta-D-manno-Heptose 1-phosphate + Orthophosphate (R05647, EC 3.1.3.82). Catalysed by D-glycero-D-manno-heptose 1,7-bisphosphate phosphatase: gmhB (IDJ81_02055).
Step 4: D-glycero-beta-D-manno-Heptose 1-phosphate => ADP-D-glycero-beta-D-manno-heptose. ATP + D-glycero-beta-D-manno-Heptose 1-phosphate <=> Diphosphate + ADP-D-glycero-beta-D-manno-heptose (R05644, EC 2.7.7.70). Catalysed by D-glycero-beta-D-manno-heptose 1-phosphate adenylyltransferase: rfaE2 (IDJ81_02050).
Step 5: ADP-D-glycero-beta-D-manno-heptose <=> ADP-L-glycero-beta-D-manno-heptose (R05176, EC 5.1.3.20). Catalysed by ADP-L-glycero-D-manno-heptose 6-epimerase: rfaD (IDJ81_02045).

## Further reactions
- UDP-N-acetyl-alpha-D-glucosamine => UDP-2-acetamido-4-dehydro-2,6-dideoxyglucose. UDP-N-acetyl-alpha-D-glucosamine <=> UDP-2-acetamido-4-dehydro-2,6-dideoxyglucose + H2O (R10266, EC 4.2.1.135). Catalysed by UDP-N-acetylglucosamine 4,6-dehydratase: IDJ81_02365.
- UDP-glucose => UDP-glucuronate. UDP-glucose + H2O + 2 NAD+ <=> UDP-glucuronate + 2 NADH + 2 H+ (R00286, EC 1.1.1.22). Catalysed by UDPglucose 6-dehydrogenase: IDJ81_02415.
- D-glycero-alpha-D-manno-Heptose 1,7-bisphosphate => D-glycero-alpha-D-manno-Heptose 1-phosphate. D-glycero-alpha-D-manno-Heptose 1,7-bisphosphate + H2O <=> D-glycero-alpha-D-manno-Heptose 1-phosphate + Orthophosphate (R09771, EC 3.1.3.83). Catalysed by D-glycero-D-manno-heptose 1,7-bisphosphate phosphatase: gmhB.
- D-Mannose 1-phosphate <=> GDP-mannose. GTP + D-Mannose 1-phosphate <=> Diphosphate + GDP-mannose (R00885, EC 2.7.7.13). Catalysed by mannose-1-phosphate guanylyltransferase / mannose-6-phosphate isomerase: IDJ81_05400.
- D-Glucose 1-phosphate <=> UDP-glucose. UTP + D-Glucose 1-phosphate <=> Diphosphate + UDP-glucose (R00289, EC 2.7.7.9). Catalysed by UTP--glucose-1-phosphate uridylyltransferase: IDJ81_02130.
- N-Acetyl-alpha-D-glucosamine 1-phosphate => UDP-N-acetyl-alpha-D-glucosamine. UTP + N-Acetyl-alpha-D-glucosamine 1-phosphate <=> Diphosphate + UDP-N-acetyl-alpha-D-glucosamine (R00416, EC 2.7.7.23). Catalysed by bifunctional UDP-N-acetylglucosamine pyrophosphorylase / glucosamine-1-phosphate N-acetyltransferase: glmU (IDJ81_09745).

## Modules complete in this genome
- GDP-L-Fuc biosynthesis, GDP-Man => GDP-L-Fuc (M01016)
- UDP-ManNAcA biosynthesis, UDP-GlcNAc => UDP-ManNAcA (M01014)
